Clusters of the STRING functional association network
Organism: Erythranthe guttata
Each line gives the genes, then the name.

A0A022PU13, A0A022PVA8, A0A022QIC9, A0A022QV90, A0A022QW90, A0A022RKG7 -> Mixed, incl. DESIGUAL/Modifying wall lignin-1/2, and Terpene cyclase-like 1, C-terminal domain
A0A022Q001, A0A022Q804, A0A022QP05, A0A022RG49, A0A022RII3 -> Wall-associated receptor kinase galacturonan-binding, and Heavy-metal-associated domain
A0A022PQQ3, A0A022QHY3, A0A022RKT3, A0A022RWS4, A0A022S140 -> Mixed, incl. Primary miRNA binding, and Ubiquitin-ubiquitin ligase activity
A0A022PR86, A0A022PSA8, A0A022QEA4, A0A022RJZ9, A0A022RV91 -> Mixed, incl. FLC EXPRESSOR/FLX-like, and Hydrophobic seed protein domain
A0A022Q9H3, A0A022QEG7, A0A022RHB7, A0A022RP93, A0A022RV33 -> Mixed, incl. Heavy metal binding protein HIPP-like, and The RING-variant domain is a C4HC3 zinc-finger like motif found in a number of cellular and viral proteins. Some of these proteins have been shown both in vivo and in vitro to have ubiquitin E3 ligase activity.
A0A022PWR1, A0A022PY34, A0A022Q111, A0A022Q3Y7, A0A022Q3Z7, A0A022QLI9, A0A022QMS4, A0A022QMY5, A0A022QS70, A0A022QXI0, A0A022R1H7, A0A022R7G9, A0A022RIE6, A0A022RJW8, A0A022RPV0, A0A022RVG8, A0A022RVL9 -> Mixed, incl. Small EDRK-rich factor 1/2, and Phytolongin
A0A022PWR1, A0A022PY34, A0A022Q111, A0A022Q3Y7, A0A022Q3Z7, A0A022QS70, A0A022QXI0, A0A022R7G9, A0A022RIE6, A0A022RPV0, A0A022RVG8, A0A022RVL9 -> Mostly uncharacterized, incl. Phytolongin, and pH reduction
A0A022PWR1, A0A022QXI0, A0A022R7G9, A0A022RPV0, A0A022RVG8 -> Mixed, incl. Rubber elongation factor, and Protein PHYTOCHROME KINASE SUBSTRATE
A0A022Q111, A0A022Q3Y7, A0A022QS70, A0A022RIE6, A0A022RVL9 -> Mixed, incl. Phytolongin, and Cytochrome c oxidase subunit 5c
A0A022QLI9, A0A022QMS4, A0A022QMY5, A0A022R1H7, A0A022RJW8 -> Small EDRK-rich factor 1/2, and Acquisition of seed longevity
A0A022PN30, A0A022PS89, A0A022PU67, A0A022PW78, A0A022PXR1, A0A022PXT4, A0A022PXT9, A0A022PXU3, A0A022PY37, A0A022PYQ2, A0A022Q0F7, A0A022Q2A5, A0A022Q615, A0A022Q9M9, A0A022QA43, A0A022QBA9, A0A022QDB1, A0A022QDG2, A0A022QFF9, A0A022QIQ0, A0A022QKU1, A0A022QLT6, A0A022QMR3, A0A022QQ01, A0A022QQ66, A0A022QS66, A0A022QUI2, A0A022QUI8, A0A022QVG6, A0A022QVH1, A0A022QVW7, A0A022QW72, A0A022QYC7, A0A022QYD4, A0A022QYR5, A0A022R096, A0A022R0E3, A0A022R3J6, A0A022R7W5, A0A022RAR6, A0A022RIW7, A0A022RJ41, A0A022RJP0, A0A022RM91, A0A022RT34, A0A022RW18, A0A022RWG3, A0A022S0R7 -> Mixed, incl. F-box domain containing protein At5g39450-like, and Small auxin-up RNA
A0A022PN30, A0A022PS89, A0A022PU67, A0A022PW78, A0A022PXT4, A0A022PXT9, A0A022PXU3, A0A022PYQ2, A0A022Q0F7, A0A022Q2A5, A0A022Q615, A0A022Q9M9, A0A022QA43, A0A022QBA9, A0A022QDB1, A0A022QDG2, A0A022QFF9, A0A022QIQ0, A0A022QKU1, A0A022QLT6, A0A022QQ01, A0A022QS66, A0A022QUI2, A0A022QUI8, A0A022QVG6, A0A022QVH1, A0A022QVW7, A0A022QW72, A0A022QYC7, A0A022QYD4, A0A022QYR5, A0A022R096, A0A022R0E3, A0A022R3J6, A0A022R7W5, A0A022RAR6, A0A022RIW7, A0A022RJ41, A0A022RJP0, A0A022RM91, A0A022RW18, A0A022RWG3, A0A022S0R7 -> F-box domain containing protein At5g39450-like, and Small auxin-up RNA
A0A022PN30, A0A022PS89, A0A022PU67, A0A022Q2A5, A0A022QA43, A0A022QBA9, A0A022QDG2, A0A022QIQ0, A0A022QKU1, A0A022QLT6, A0A022QQ01, A0A022QUI2, A0A022QVH1, A0A022QVW7, A0A022QW72, A0A022QYC7, A0A022QYR5, A0A022R096, A0A022R0E3, A0A022R3J6, A0A022RIW7, A0A022RJ41, A0A022RJP0, A0A022RM91, A0A022RW18, A0A022RWG3, A0A022S0R7 -> Mixed, incl. F-box domain containing protein At5g39450-like, and Carpel morphogenesis
A0A022PN30, A0A022PS89, A0A022QA43, A0A022QBA9, A0A022QDG2, A0A022QIQ0, A0A022QQ01, A0A022QUI2, A0A022QVH1, A0A022QYR5, A0A022R0E3, A0A022R3J6, A0A022RIW7, A0A022RJ41, A0A022RJP0, A0A022RW18, A0A022RWG3, A0A022S0R7 -> Mixed, incl. F-box domain containing protein At5g39450-like, and Carpel morphogenesis
A0A022QA43, A0A022QIQ0, A0A022QVH1, A0A022QYR5, A0A022R3J6, A0A022RIW7, A0A022RJ41, A0A022RW18, A0A022RWG3, A0A022S0R7 -> Mixed, incl. Carpel morphogenesis, and L10-interacting MYB domain-containing protein
A0A022QA43, A0A022QVH1, A0A022R3J6, A0A022RIW7, A0A022S0R7 -> Mixed, incl. Carpel morphogenesis, and L10-interacting MYB domain-containing protein
A0A022QBA9, A0A022QDG2, A0A022QQ01, A0A022R0E3, A0A022RJP0 -> Protein BRANCHLESS TRICHOME-like, and F-box domain containing protein At5g39450-like
A0A022PU67, A0A022Q2A5, A0A022QKU1, A0A022QVW7, A0A022QW72, A0A022RM91 -> F-box domain containing protein At5g39450-like
A0A022PXT4, A0A022PXT9, A0A022PXU3, A0A022Q0F7, A0A022Q615, A0A022Q9M9, A0A022QDB1, A0A022QS66, A0A022QUI8, A0A022QYD4, A0A022R7W5, A0A022RAR6 -> Mixed, incl. F-box domain containing protein At5g39450-like, and The RING-variant domain is a C4HC3 zinc-finger like motif found in a number of cellular and viral proteins. Some of these proteins have been shown both in vivo and in vitro to have ubiquitin E3 ligase activity.
A0A022PXT4, A0A022PXU3, A0A022QDB1, A0A022QUI8, A0A022QYD4, A0A022RAR6 -> F-box domain containing protein At5g39450-like, and Double-stranded RNA binding motif
A0A022PXR1, A0A022PY37, A0A022QMR3, A0A022QQ66, A0A022RT34 -> Mixed, incl. RING-variant domain, and Domain of unknown function DUF630
A0A022PVG2, A0A022Q0T6, A0A022Q0W3, A0A022QBN4, A0A022QDX7, MLO-3, A0A022QHY6, A0A022QM75, A0A022QMQ8, A0A022QT75, A0A022QWG0, A0A022R007, A0A022R4R7, A0A022R8M6, A0A022RHX5, A0A022RJ01, A0A022RNB1, A0A022RNE5, A0A022RTB0, A0A022RV20, A0A022S3Z1, A0A022S4X3, A0A022S5D7 -> Mostly uncharacterized, incl. FCS-Like Zinc finger 12/13/14, and APO domain
A0A022PVG2, A0A022Q0W3, A0A022QBN4, A0A022QDX7, MLO-3, A0A022QHY6, A0A022QM75, A0A022QMQ8, A0A022QWG0, A0A022R4R7, A0A022RJ01, A0A022S3Z1, A0A022S4X3 -> Mixed, incl. FCS-Like Zinc finger 12/13/14, and APO domain
A0A022QBN4, MLO-3, A0A022QM75, A0A022QWG0, A0A022R4R7, A0A022RJ01, A0A022S3Z1 -> Mixed, incl. APO domain, and Dynein light intermediate chain binding
A0A022Q4H3, A0A022Q755, A0A022QH03, A0A022QH18, A0A022QML5, A0A022QWE9, A0A022R474, A0A022RF14, A0A022RJU2, A0A022RQK3 -> Mixed, incl. WD repeat Prp46/PLRG1-like, and Ist3-like, RNA recognition motif
A0A022PVG2, A0A022Q0W3, A0A022QDX7, A0A022QHY6, A0A022QMQ8, A0A022S4X3 -> Mixed, incl. FCS-Like Zinc finger 12/13/14, and Protein JASON
A0A022Q4H3, A0A022Q755, A0A022QWE9, A0A022RF14, A0A022RQK3 -> Mixed, incl. Cyclophilin-type peptidyl-prolyl cis-trans isomerase, cyclophilin A-like, and Domain in DAP-5, eIF4G, MA-3 and other proteins.
A0A022Q0T6, A0A022QT75, A0A022R8M6, A0A022RNB1, A0A022RNE5, A0A022RTB0, A0A022S5D7 -> Mixed, incl. DNA-binding domain, and Molecular chaperone regulator BAG
A0A022PQA8, A0A022PTX2, A0A022PXS9, A0A022PYP8, A0A022PYZ7, A0A022Q0A4, A0A022Q238, A0A022Q3P7, A0A022Q3S1, A0A022Q4Y6, A0A022Q5S4, A0A022Q6E8, A0A022Q6I7, A0A022Q6R3, A0A022Q6Z0, A0A022Q6Z4, A0A022Q7H2, A0A022Q7V2, A0A022Q803, A0A022Q8L9, A0A022Q9M0, A0A022Q9X7, A0A022QCZ6, A0A022QJ74, A0A022QJC9, A0A022QJT7, A0A022QLA7, A0A022QP78, A0A022QUP4, A0A022QWW5, A0A022R573, A0A022R6V8, A0A022R9J1, A0A022RCR8, A0A022RGG5, A0A022RLR3, A0A022RMA5, A0A022RMG5, A0A022RSA4, A0A022RUT5, A0A022RVX6, A0A022RWZ8, A0A022RX84, A0A022RYP5 -> Mixed, incl. Virus X resistance protein-like, coiled-coil domain, and Telomere Extension By Telomerase
A0A022PXS9, A0A022PYP8, A0A022Q3P7, A0A022Q4Y6, A0A022Q5S4, A0A022Q6E8, A0A022Q6R3, A0A022Q6Z0, A0A022Q6Z4, A0A022Q7H2, A0A022Q7V2, A0A022Q803, A0A022Q8L9, A0A022Q9M0, A0A022Q9X7, A0A022QJ74, A0A022QJT7, A0A022RCR8, A0A022RGG5, A0A022RMA5, A0A022RMG5, A0A022RUT5, A0A022RVX6, A0A022RWZ8, A0A022RYP5 -> Mixed, incl. Virus X resistance protein-like, coiled-coil domain, and Telomere Extension By Telomerase
A0A022Q3P7, A0A022Q5S4, A0A022Q6E8, A0A022Q6R3, A0A022Q6Z0, A0A022Q6Z4, A0A022Q7V2, A0A022Q803, A0A022Q8L9, A0A022Q9M0, A0A022Q9X7, A0A022RCR8, A0A022RGG5, A0A022RMA5, A0A022RMG5, A0A022RUT5, A0A022RVX6, A0A022RYP5 -> Mixed, incl. Virus X resistance protein-like, coiled-coil domain, and Protein DMP
A0A022Q6R3, A0A022Q6Z0, A0A022Q6Z4, A0A022Q7V2, A0A022Q803, A0A022Q8L9, A0A022Q9X7, A0A022RCR8, A0A022RGG5, A0A022RMA5, A0A022RVX6, A0A022RYP5 -> Mixed, incl. Virus X resistance protein-like, coiled-coil domain, and Protein DMP
A0A022Q6R3, A0A022Q6Z4, A0A022Q7V2, A0A022Q8L9, A0A022RCR8, A0A022RGG5, A0A022RYP5 -> Mixed, incl. Protein DMP, and Protein of unknown function DUF1191
A0A022PXS9, A0A022PYP8, A0A022Q4Y6, A0A022Q7H2, A0A022QJ74, A0A022QJT7, A0A022RWZ8 -> Mixed, incl. Epidermal patterning factor proteins, and Aspartyl protease
A0A022PQA8, A0A022PTX2, A0A022PYZ7, A0A022Q0A4, A0A022Q238, A0A022Q3S1, A0A022Q6I7, A0A022QCZ6, A0A022QJC9, A0A022QLA7, A0A022QP78, A0A022QWW5, A0A022R573, A0A022R6V8, A0A022R9J1, A0A022RSA4, A0A022RX84 -> Mostly uncharacterized, incl. Histidine kinase-, DNA gyrase B-, and HSP90-like ATPase, and LNK family
A0A022PQA8, A0A022PTX2, A0A022PYZ7, A0A022Q3S1, A0A022Q6I7, A0A022QCZ6, A0A022QJC9, A0A022QLA7, A0A022QP78, A0A022QWW5 -> Mixed, incl. LNK family, and Protein PHYTOCHROME KINASE SUBSTRATE
A0A022PQA8, A0A022PTX2, A0A022PYZ7, A0A022Q6I7, A0A022QCZ6 -> Mixed, incl. LNK family, and Protein PHYTOCHROME KINASE SUBSTRATE
A0A022Q0A4, A0A022Q238, A0A022R573, A0A022R6V8, A0A022R9J1, A0A022RX84 -> Mixed, incl. Histidine kinase-, DNA gyrase B-, and HSP90-like ATPase, and Actin filament
A0A022PTJ8, A0A022PW71, A0A022PX86, A0A022Q1Q2, A0A022Q2P8, A0A022Q3J7, A0A022Q3K6, A0A022Q546, A0A022Q7I2, A0A022QBC8, A0A022QBI6, A0A022QBU4, A0A022QDD4, A0A022QDT5, A0A022QFX7, A0A022QHY2, A0A022QI34, A0A022QLE6, A0A022QPM9, A0A022QQE7, A0A022QR15, A0A022QRW3, A0A022QS99, A0A022QV69, A0A022QVB7, A0A022QVP7, A0A022QVR4, A0A022QW44, A0A022QW56, A0A022QWZ3, A0A022QXI4, A0A022QYE7, A0A022QZ46, A0A022QZU4, A0A022R5P2, A0A022R6X3, A0A022R9P5, A0A022RAE9, A0A022RAI5, A0A022RDJ9, A0A022RE07, A0A022RFW5, A0A022RH64, A0A022RK66, A0A022RKH4, A0A022RMP7, A0A022RNM7, A0A022RQH9, A0A022RU13, A0A022RUW7, A0A022RVB8, A0A022RVH2, A0A022RVK4, A0A022RVT8, A0A022RWF6, A0A022RYF4, A0A022RZV2, A0A022S2W7 -> Mixed, incl. Bet v I type allergen, and Kiwellin-like
A0A022PTJ8, A0A022PX86, A0A022Q1Q2, A0A022Q2P8, A0A022Q3J7, A0A022Q546, A0A022Q7I2, A0A022QBC8, A0A022QBI6, A0A022QBU4, A0A022QDD4, A0A022QDT5, A0A022QFX7, A0A022QHY2, A0A022QI34, A0A022QLE6, A0A022QPM9, A0A022QQE7, A0A022QR15, A0A022QRW3, A0A022QS99, A0A022QV69, A0A022QVB7, A0A022QVP7, A0A022QVR4, A0A022QW44, A0A022QW56, A0A022QWZ3, A0A022QXI4, A0A022QYE7, A0A022QZ46, A0A022QZU4, A0A022R5P2, A0A022R6X3, A0A022R9P5, A0A022RAI5, A0A022RDJ9, A0A022RE07, A0A022RFW5, A0A022RK66, A0A022RMP7, A0A022RNM7, A0A022RQH9, A0A022RU13, A0A022RVH2, A0A022RVK4, A0A022RVT8, A0A022RYF4, A0A022RZV2, A0A022S2W7 -> Mixed, incl. Bet v I type allergen, and Kiwellin-like
